A KEGG organism pathway
Organism: Pseudonocardia petroleophila (Prokaryotes > Bacteria > Actinomycetota > Pseudonocardia)
Derived from the reference map by orthology, which does not show that the pathway is active here.

Reactions:
L-4-Hydroxyphenylglycine + L-Arginine + L-Serine => Nocardicin G. 5 ATP + 3 L-4-Hydroxyphenylglycine + L-Arginine + L-Serine + H2O <=> 5 AMP + 5 Diphosphate + Nocardicin G + L-4-Hydroxyphenylglycyl-L-arginine (R10880). Catalysed by MbtH protein: H6H00_21005.
L-Aspartate => 4-Phospho-L-aspartate. ATP + L-Aspartate <=> ADP + 4-Phospho-L-aspartate (R00480, EC 2.7.2.4). Catalysed by aspartate kinase: H6H00_06590.
Sulfate => Adenylyl sulfate. ATP + Sulfate <=> Diphosphate + Adenylyl sulfate (R00529, EC 2.7.7.4). Catalysed by sulfate adenylyltransferase subunit 1: H6H00_16175; sulfate adenylyltransferase subunit 2: H6H00_16180.
Pyruvate + L-Aspartate 4-semialdehyde => (2S,4S)-4-Hydroxy-2,3,4,5-tetrahydrodipicolinate. L-Aspartate 4-semialdehyde + Pyruvate <=> (2S,4S)-4-Hydroxy-2,3,4,5-tetrahydrodipicolinate + H2O (R10147, EC 4.3.3.7). Catalysed by 4-hydroxy-tetrahydrodipicolinate synthase: H6H00_31460, H6H00_15760, dapA (H6H00_16690).
(2S,4S)-4-Hydroxy-2,3,4,5-tetrahydrodipicolinate => 2,3,4,5-Tetrahydrodipicolinate. 2,3,4,5-Tetrahydrodipicolinate + NAD+ + H2O <=> (2S,4S)-4-Hydroxy-2,3,4,5-tetrahydrodipicolinate + NADH + H+ (R04198, EC 1.17.1.8). Catalysed by 4-hydroxy-tetrahydrodipicolinate reductase: H6H00_16645.
(2S,4S)-4-Hydroxy-2,3,4,5-tetrahydrodipicolinate => 2,3,4,5-Tetrahydrodipicolinate. 2,3,4,5-Tetrahydrodipicolinate + NADP+ + H2O <=> (2S,4S)-4-Hydroxy-2,3,4,5-tetrahydrodipicolinate + NADPH + H+ (R04199, EC 1.17.1.8). Catalysed by 4-hydroxy-tetrahydrodipicolinate reductase: H6H00_16645.

Other genes on the map:
H6H00_06585: aspartate-semialdehyde dehydrogenase [K00133; EC 1.2.1.11]

Name of this pathway: Monobactam biosynthesis - Pseudonocardia petroleophila
KEGG pathway ppel00261
Class: Metabolism > Biosynthesis of other secondary metabolites
